Reactions with no subsystem in Salipaludibacillus aurantiacus S9
Subsystem of EMBL GEMs Salipaludibacillus aurantiacus S9, a genome-scale metabolic model of Salipaludibacillus aurantiacus S9. It holds 19 reactions and 19 genes.

1. Alcohol dehydrogenase (propanol) (ALCD3), EC 1.1.1.202
   NAD+ + 1-Propanol ⇌ H+ + NADH + Propanal  (cytosol)
   Genes: WP_093047370.1

2. Acetaldehyde:ferredoxin oxidoreductase (AOR_CL)
   Acetaldehyde + H2O + Ferredoxin (oxidized form 4:2) → Acetate + 3 H+ + Ferredoxin (reduced form 4:2)  (cytosol)
   Genes: WP_093047231.1

3. Arsenate reductase (thioredoxin) (ASR2), EC 1.20.4.4
   Arsenate + Reduced thioredoxin → Arsenite + H2O + Oxidized thioredoxin  (cytosol)
   Genes: WP_093049149.1

4. 3 hydroxyacyl CoA dehydratase  3 hydroxydodecanoyl CoA (ECOAH5_2)
   (S)-3-Hydroxydodecanoyl-CoA ⇌ H2O + Trans Dodec 2 enoyl CoA  (cytosol)
   Genes: WP_093048209.1 or WP_093049632.1

5. Glutathione peroxidase (GTHPe_1)
   Oxidized glutathione + 2 H2O ⇌ 2 Reduced glutathione + Hydrogen peroxide  (extracellular space)
   Genes: WP_093054172.1

6. 3 hydroxyacyl CoA dehydrogenase  acetoacetyl CoA (HACD1_2)
   Acetoacetyl-CoA + H+ + NADH ⇌ NAD+ + S 3 Hydroxybutyryl CoA  (cytosol)
   Genes: WP_093052977.1 or WP_093055268.1

7. 3 hydroxyacyl CoA dehydratase  3 hydroxybutanoyl CoA (ECOAH1_2)
   S 3 Hydroxybutyryl CoA ⇌ Crotonoyl-CoA + H2O  (cytosol)
   Genes: WP_093048209.1 or WP_093049632.1

8. Hydroxymethylglutaryl CoA synthase (ir) (HMGCOASi), EC 2.3.3.10
   Acetoacetyl-CoA + Acetyl-CoA + H2O → CoA + H+ + Hydroxymethylglutaryl CoA  (cytosol)

9. IMP cyclohydrolase (ICH), EC 3.5.4.10
   5-Formamido-1-(5-phospho-D-ribosyl)imidazole-4-carboxamide → H2O + IMP  (cytosol)
   Genes: WP_093050600.1

10. Acetohydroxy acid isomeroreductase (KARA1i), EC 1.1.1.86
   (S)-2-Acetolactate + H+ + NADPH → (R)-2,3-Dihydroxy-3-methylbutanoate + NADP+  (cytosol)
   Genes: WP_093048373.1

11. NADH oxidase (NOX), EC 1.6.3.3
   H+ + NADH + O2 → Hydrogen peroxide + NAD+  (cytosol)
   Genes: WP_093053970.1 and WP_093053972.1

12. Phosphoglycerate kinase (PGK_1)
   3-Phospho-D-glyceroyl phosphate + ADP ⇌ 3-Phospho-D-glycerate + ATP  (cytosol)
   Genes: WP_093056013.1

13. Phosphoglycerate mutase (PGM_1), EC 5.4.2.12
   3-Phospho-D-glycerate ⇌ D-Glycerate 2-phosphate  (cytosol)
   Genes: WP_093049218.1 or WP_093056010.1

14. SCYSSL (SCYSSL_1)
   2 Reduced glutathione + S-Sulfo-L-cysteine ⇌ L-Cysteine + Oxidized glutathione + H+ + Sulfite  (cytosol)

15. Cysteine lyase (nadph) (CYSLY3)
   L-Cysteine + H+ + NADPH → L-Alanine + Hydrogen sulfide + NADP+  (cytosol)
   Genes: WP_093053502.1

16. Biomass reaction (Growth)
   0.000215957 10-Formyltetrahydrofolate + 0.497466 L-Alanine + 0.000215957 S-Adenosyl-L-methionine + 0.286451 L-Arginine + 0.233442 L-Asparagine + 0.233442 L-Aspartate + 52.4155 ATP + 0.00504062 Calcium + 0.00504062 Chloride + 0.000557809 CoA + 9.68419e-05 Co2+ + 0.129292 CTP + 0.000686609 Cu2+ + 0.0886878 L-Cysteine + 0.0253397 DATP + 0.0261638 DCTP + 0.0261638 DGTP + 0.0253397 DTTP + 0.000215957 FAD + 0.00650293 Fe2+ + 0.00756142 Fe3+ + 0.254849 L-Glutamine + 0.254849 L-Glutamate + 0.59329 Glycine + 0.208303 GTP + 47.0666 H2O + 0.0917461 L-Histidine + 0.281354 L-Isoleucine + 0.189029 Potassium + 0.436303 L-Leucine + 0.332324 L-Lysine + 0.148832 L-Methionine + 0.00840103 Magnesium + 0.000215957 5,10-Methylenetetrahydrofolate + 0.000669178 Mn2+ + 9.68419e-05 Menaquinol 8 + 0.00177318 NAD+ + 0.000432883 NADP+ + 0.179414 L-Phenylalanine + 0.214074 L-Proline + 0.000215957 Pyridoxal 5'-phosphate + 0.000215957 Riboflavin + 0.208977 L-Serine + 0.004201 Sulfate + 0.000215957 5,6,7,8-Tetrahydrofolate + 0.000215957 Thiamine diphosphate + 0.245675 L-Threonine + 0.0550478 L-Tryptophan + 0.133541 L-Tyrosine + 0.0968419 Undecaprenyl-diphospho-N-acetylmuramoyl-(N-acetylglucosamine)-L-ala-D-glu-meso-2,6-diaminopimeloyl-D-ala-D-ala + 0.139553 UTP + 0.409798 L-Valine + 0.000330231 Zinc → 52.2462 ADP + 52.2462 H+ + 52.242 Phosphate + 0.749462 Diphosphate  (cytosol)

17. O succinylhomoserine lyase  L cysteine (SHSL1_1)
   L-Cysteine + O-Succinyl-L-homoserine → H+ + Succinate + L Cystathionine  (cytosol)
   Genes: WP_093055953.1

18. Cystathionine g lyase (CYSTGL_1)
   H2O + L Cystathionine → 2-Oxobutanoate + L-Cysteine + Ammonium  (cytosol)
   Genes: WP_093056132.1

19. Cystathionine b lyase (CYSTL_1)
   H2O + L Cystathionine → L-Homocysteine + Ammonium + Pyruvate  (cytosol)
   Genes: WP_093055951.1

Genes: WP_093047370.1, WP_093047231.1, WP_093049149.1, WP_093053502.1, WP_093056132.1, WP_093055951.1, WP_093048209.1, WP_093049632.1, WP_093054172.1, WP_093052977.1, WP_093055268.1, WP_093050600.1, WP_093048373.1, WP_093053970.1, WP_093053972.1, WP_093056013.1, WP_093049218.1, WP_093056010.1, WP_093055953.1